External stimuli response > carbon dioxide > sensing and signalling > signal transducer kinase (OST1)
Solanum lycopersicum, MapMan bin assignment (MapMan store resource 539)

Identifier: 26.2.1.3
Parent bin: External stimuli response > carbon dioxide > sensing and signalling

Genes assigned to this bin (1):
- LOC101268620 (serine/threonine-protein kinase SRK2E)
